# N-Glycan biosynthesis - Molothrus aeneus (bronzed cowbird)
KEGG pathway maen00510
Organism: Molothrus aeneus (bronzed cowbird) (Eukaryotes > Animals > Birds > Passeriformes)
Derived from the reference map by orthology, which does not show that the pathway is active here.
Only part of this genome's gene assignments is listed here.
Class: Metabolism > Glycan biosynthesis and metabolism

N-glycans or asparagine-linked glycans are major constituents of glycoproteins in eukaryotes. N-glycans are covalently attached to asparagine with the consensus sequence of Asn-X-Ser/Thr by an N-glycosidic bond, GlcNAc b1- Asn. Biosynthesis of N-glycans begins on the cytoplasmic face of the ER membrane with the transferase reaction of UDP-GlcNAc and the lipid-like precursor P-Dol (dolichol phosphate) to generate GlcNAc a1- PP-Dol. After sequential addition of monosaccharides by ALG glycosyltransferases, the N-glycan precursor is attached by the OST (oligosaccharyltransferase) complex to the polypeptide chain that is being synthesized and translocated through the ER membrane. The protein-bound N-glycan precursor is subsequently trimmed, extended, and modified in the ER and Golgi by a complex series of reactions catalyzed by membrane-bound glycosidases and glycosyltransferases. N-glycans thus synthesized are classified into three types: high-mannose type, complex type, and hybrid type. Defects in N-glycan biosynthesis lead to a variety of human diseases known as congenital disorders of glycosylation.

N-glycan biosynthesis, complex type (module M00075, complete in this genome):
1) (GlcNAc)3 (Man)5 (Asn)1 => (GlcNAc)3 (Man)3 (Asn)1. G00013 + 2 H2O <=> G00014 + 2 alpha-D-Mannose (R05984, EC 3.2.1.114). Catalysed by alpha-mannosidase II: MAN2A2 (136562144), MAN2A1 (136568762).
2) (GlcNAc)3 (Man)3 (Asn)1 => (GlcNAc)4 (Man)3 (Asn)1. UDP-N-acetyl-D-glucosamine + G00014 <=> UDP + G00015 (R05985, EC 2.4.1.143). Catalysed by alpha-1,6-mannosyl-glycoprotein beta-1,2-N-acetylglucosaminyltransferase: MGAT2 (136557910).
3) (GlcNAc)4 (Man)3 (Asn)1 => (GlcNAc)5 (Man)3 (Asn)1. UDP-N-acetyl-D-glucosamine + G00015 <=> UDP + G00019 (R05986, EC 2.4.1.144). Catalysed by beta-1,4-mannosyl-glycoprotein beta-1,4-N-acetylglucosaminyltransferase: MGAT3 (136556474).
4) From the product of step 2: (GlcNAc)4 (Man)3 (Asn)1 => (GlcNAc)5 (Man)3 (Asn)1. UDP-N-acetyl-D-glucosamine + G00015 <=> UDP + G00020 (R05987, EC 2.4.1.145). Catalysed by alpha-1,3-mannosylglycoprotein beta-1,4-N-acetylglucosaminyltransferase A/B: MGAT4A (136553580), MGAT4D (136555880), MGAT4B (136563050).
5) (GlcNAc)5 (Man)3 (Asn)1 => (GlcNAc)6 (Man)3 (Asn)1. Reaction R05991.
6) (GlcNAc)6 (Man)3 (Asn)1 => (GlcNAc)7 (Man)3 (Asn)1. UDP-N-acetyl-D-glucosamine + G00021 <=> UDP + G00022 (R05992, EC 2.4.1.201). Catalysed by alpha-1,3-mannosylglycoprotein beta-1,4-N-acetylglucosaminyltransferase C: MGAT4C (136556469).
7) From the product of step 2: (GlcNAc)4 (Man)3 (Asn)1 => Core fucose. GDP-L-fucose + G00015 <=> GDP + Core fucose (R05988, EC 2.4.1.68). Catalysed by glycoprotein 6-alpha-L-fucosyltransferase: FUT8 (136557770).
8) Core fucose => (Gal)2 (GlcNAc)4 (LFuc)1 (Man)3 (Asn)1. 2 UDP-D-galactose + Core fucose <=> 2 UDP + G00017 (R05989, EC 2.4.1.38). Catalysed by beta-1,4-galactosyltransferase 1: B4GALT1 (136568984); beta-1,4-galactosyltransferase 2: B4GALT2 (136560385); beta-1,4-galactosyltransferase 3: B4GALT3 (136568371), 136569016.
9) (Gal)2 (GlcNAc)4 (LFuc)1 (Man)3 (Asn)1 => DS 3. Reaction R05990.

N-glycan precursor biosynthesis (module M00055, partly present):
1) Dolichyl phosphate => N-Acetyl-D-glucosaminyldiphosphodolichol. Reaction R05969.
2) N-Acetyl-D-glucosaminyldiphosphodolichol => N,N'-Chitobiosyldiphosphodolichol. UDP-N-acetyl-D-glucosamine + N-Acetyl-D-glucosaminyldiphosphodolichol <=> UDP + N,N'-Chitobiosyldiphosphodolichol (R05970, EC 2.4.1.141). Catalysed by beta-1,4-N-acetylglucosaminyltransferase: ALG13 (136562777); beta-1,4-N-acetylglucosaminyltransferase: ALG14 (136560228).
3) N,N'-Chitobiosyldiphosphodolichol => (GlcNAc)2 (Man)1 (PP-Dol)1. GDP-D-mannose + N,N'-Chitobiosyldiphosphodolichol <=> GDP + G00003 (R05972, EC 2.4.1.142). Catalysed by beta-1,4-mannosyltransferase: ALG1 (136563599).
4) (GlcNAc)2 (Man)1 (PP-Dol)1 => (GlcNAc)2 (Man)2 (PP-Dol)1. GDP-D-mannose + G00003 <=> GDP + G00004 (R05973, EC 2.4.1.132). Catalysed by alpha-1,3/alpha-1,6-mannosyltransferase: ALG2 (136554197).
5) (GlcNAc)2 (Man)2 (PP-Dol)1 => (GlcNAc)2 (Man)3 (PP-Dol)1. GDP-D-mannose + G00004 <=> GDP + G00005 (R06238, EC 2.4.1.257). Catalysed by alpha-1,3/alpha-1,6-mannosyltransferase: ALG2.
6) (GlcNAc)2 (Man)3 (PP-Dol)1 => (GlcNAc)2 (Man)4 (PP-Dol)1. G00005 + GDP-D-mannose <=> G10526 + GDP (R06127, EC 2.4.1.131). Catalysed by alpha-1,2-mannosyltransferase: ALG11 (136553429).
7) (GlcNAc)2 (Man)4 (PP-Dol)1 => (GlcNAc)2 (Man)5 (PP-Dol)1. G10526 + GDP-D-mannose <=> G00006 + GDP (R06128, EC 2.4.1.131). Catalysed by alpha-1,2-mannosyltransferase: ALG11.
8) (GlcNAc)2 (Man)5 (PP-Dol)1 => (GlcNAc)2 (Man)6 (PP-Dol)1. Dolichyl phosphate D-mannose + G00006 <=> Dolichyl phosphate + G10595 (R06258, EC 2.4.1.258). Catalysed by alpha-1,3-mannosyltransferase: ALG3 (136560934).
9) (GlcNAc)2 (Man)6 (PP-Dol)1 => (GlcNAc)2 (Man)7 (PP-Dol)1. Dolichyl phosphate D-mannose + G10595 <=> Dolichyl phosphate + G10596 (R06259, EC 2.4.1.259). Catalysed by alpha-1,2-mannosyltransferase: ALG9 (136565630).
10) (GlcNAc)2 (Man)7 (PP-Dol)1 => (GlcNAc)2 (Man)8 (PP-Dol)1. Dolichyl phosphate D-mannose + G10596 <=> Dolichyl phosphate + G10597 (R06260, EC 2.4.1.260). Catalysed by alpha-1,6-mannosyltransferase: ALG12 (136557150).
11) (GlcNAc)2 (Man)8 (PP-Dol)1 => (GlcNAc)2 (Man)9 (PP-Dol)1. Dolichyl phosphate D-mannose + G10597 <=> Dolichyl phosphate + G00007 (R06261, EC 2.4.1.261). Catalysed by alpha-1,2-mannosyltransferase: ALG9.
12) From the substrate of step 1: Dolichyl phosphate => Dolichyl beta-D-glucosyl phosphate. UDP-glucose + Dolichyl phosphate <=> UDP + Dolichyl beta-D-glucosyl phosphate (R01005, EC 2.4.1.117). Catalysed by dolichyl-phosphate beta-glucosyltransferase: ALG5 (136570633).
13) Dolichyl beta-D-glucosyl phosphate + (GlcNAc)2 (Man)9 (PP-Dol)1 => (Glc)1 (GlcNAc)2 (Man)9 (PP-Dol)1. Dolichyl D-glucosyl phosphate + G00007 <=> Dolichyl phosphate + G10598 (R06262, EC 2.4.1.267). Catalysed by alpha-1,3-glucosyltransferase: ALG6 (136559873).
14) (Glc)1 (GlcNAc)2 (Man)9 (PP-Dol)1 => (Glc)2 (GlcNAc)2 (Man)9 (PP-Dol)1. Dolichyl D-glucosyl phosphate + G10598 <=> Dolichyl phosphate + G10599 (R06263, EC 2.4.1.265). Catalysed by alpha-1,3-glucosyltransferase: ALG8 (136569841).
15) (Glc)2 (GlcNAc)2 (Man)9 (PP-Dol)1 => (Glc)3 (GlcNAc)2 (Man)9 (PP-Dol)1. Dolichyl D-glucosyl phosphate + G10599 <=> Dolichyl phosphate + G00008 (R06264, EC 2.4.1.256). Catalysed by alpha-1,2-glucosyltransferase: ALG10 (136557181).

N-glycan precursor trimming (module M00073, partly present):
1) (Glc)3 (GlcNAc)2 (Man)9 (Asn)1 => (Glc)2 (GlcNAc)2 (Man)9 (Asn)1. H2O + G00009 <=> beta-D-Glucose + G00171 (R05979, EC 3.2.1.106). Catalysed by mannosyl-oligosaccharide glucosidase: MOGS (136555797).
2) (Glc)2 (GlcNAc)2 (Man)9 (Asn)1 => (Glc)1 (GlcNAc)2 (Man)9 (Asn)1. Reaction R05980.
3) (Glc)1 (GlcNAc)2 (Man)9 (Asn)1 => (GlcNAc)2 (Man)9 (Asn)1. Reaction R05981.
4) (GlcNAc)2 (Man)9 (Asn)1 => (GlcNAc)2 (Man)8 (Asn)1. H2O + G00011 <=> D-Mannose + G10694 (R06722, EC 3.2.1.209). Catalysed by endoplasmic reticulum Man9GlcNAc2 1,2-alpha-mannosidase: MAN1B1 (136564837).
5) (GlcNAc)2 (Man)8 (Asn)1 => (GlcNAc)2 (Man)5 (Asn)1. G10694 + 3 H2O <=> G00012 + 3 D-Mannose (R12479, EC 3.2.1.113). Catalysed by mannosyl-oligosaccharide alpha-1,2-mannosidase: MAN1A1 (136554792), MAN1C1 (136566049), MAN1A2 (136571618).

Further reactions:
- (Glc)3 (GlcNAc)2 (Man)9 (PP-Dol)1 + Protein asparagine => Dolichyl diphosphate + (Glc)3 (GlcNAc)2 (Man)9 (Asn)1. Protein asparagine + G00008 <=> Dolichyl diphosphate + G00009 (R05976, EC 2.4.99.18). Catalysed by dolichyl-diphosphooligosaccharide---protein glycosyltransferase subunit 4: OST4 (136555119); dolichyl-diphosphooligosaccharide---protein glycosyltransferase: STT3B (136560026), STT3A (136565635); dolichyl-diphosphooligosaccharide---protein glycosyltransferase subunit 1 (ribophorin I): RPN1 (136561753); dolichyl-diphosphooligosaccharide---protein glycosyltransferase subunit 2 (ribophorin II): RPN2 (136563948); dolichyl-diphosphooligosaccharide---protein glycosyltransferase subunit DAD1/OST2: DAD1 (136567336); dolichyl-diphosphooligosaccharide---protein glycosyltransferase subunit DDOST/WBP1: DDOST (136565545); dolichyl-diphosphooligosaccharide---protein glycosyltransferase subunit MAGT1/TUSC3: TUSC3 (136556037), MAGT1 (136562701); oligosaccharyltransferase complex subunit OSTC: OSTC (136555957); dolichyl-diphosphooligosaccharide--protein glycosyltransferase subunit KCP2: KRTCAP2 (136568080).
- Dolichol => Dolichyl phosphate. CTP + Dolichol <=> CDP + Dolichyl phosphate (R01018, EC 2.7.1.108). Catalysed by dolichol kinase: DOLK (136564859).
- GDP-mannose + Dolichyl phosphate => Dolichyl phosphate D-mannose. GDP-mannose + Dolichyl phosphate <=> GDP + Dolichyl phosphate D-mannose (R01009, EC 2.4.1.83). Catalysed by dolichol phosphate-mannose biosynthesis regulatory protein: DPM2 (136564703).
- Dolichyl diphosphate => Dolichyl phosphate. Dolichyl diphosphate + H2O <=> Dolichyl phosphate + Orthophosphate (R01004, EC 3.6.1.43). Catalysed by dolichyldiphosphatase: DOLPP1 (136564624).
- Polyprenol => Dolichol. Dolichol + NADP+ <=> Polyprenol + NADPH + H+ (R12299, EC 1.3.1.94). Catalysed by 3-oxo-5-alpha-steroid 4-dehydrogenase 3 / polyprenol reductase: SRD5A3 (136556044).
- ditrans,polycis-Polyprenal => Dolichal. Dolichal + NADP+ <=> ditrans,polycis-Polyprenal + NADPH + H+ (R13444, EC 1.3.1.94). Catalysed by 3-oxo-5-alpha-steroid 4-dehydrogenase 3 / polyprenol reductase: SRD5A3.

Interactions and regulation (reference wiring, genes placed by orthology):
- MAN1B1 is linked to MAN1A1/MAN1C1/MAN1A2 (relation type not given).

Other genes on the map:
- ST6GAL2 (136553612): beta-galactoside alpha-2,6-sialyltransferase (sialyltransferase 2) [K00779; EC 2.4.3.1]

Modules complete in this genome:
- N-glycosylation by oligosaccharyltransferase (M00072)
- N-glycan biosynthesis, complex type (M00075)
